One subsystem of AGORA2 Actinomyces viscosus C505, a genome-scale metabolic model of Actinomyces viscosus C505, version 2.01: 8 reactions and 11 genes.

1. thiazole phosphate synthesis
   ATP + L-cysteine + 1-deoxy-D-xylulose 5-phosphate + L-tyrosine -> 4-Hydroxy-benzyl alcohol + 4-Methyl-5-(2-phosphoethyl)-thiazole + L-alanine + AMP + CO2 + H2O + H+ + Diphosphate  (cytosol)
   Genes: unknown gene and g.2332.peg.1584 and unknown genes and g.2332.peg.1452
   MetaNetX MNXR69971

2. thiamine-phosphate diphosphorylase, EC 2.5.1.3
   2-Methyl-4-amino-5-hydroxymethylpyrimidine diphosphate + 4-Methyl-5-(2-phosphoethyl)-thiazole + H+ -> Diphosphate + Thiamin monophosphate  (cytosol)
   Genes: 562973.4.peg.1873
   MetaNetX MNXR55960

3. thiamine-phosphate kinase, EC 2.7.4.16
   ATP + Thiamin monophosphate -> ADP + Thiamine diphosphate  (cytosol)
   Genes: g.2332.peg.1076 or g.2332.peg.543

4. Thiamine-phosphate diphosphorylase
   2-Methyl-4-amino-5-hydroxymethylpyrimidine diphosphate + 4-Methyl-5-[2-(phosphonooxy)ethyl]-1,3-thiazole-2-carboxylate + 2 H+ <-> CO2 + Diphosphate + Thiamin monophosphate  (cytosol)
   Genes: 562973.4.1873_5.peg

5. thiaminase, EC 3.5.99.2
   H2O + Thiamin -> 4-Amino-5-hydroxymethyl-2-methylpyrimidine + 4-Methyl-5-(2-hydroxyethyl)-thiazole + H+  (cytosol)
   Genes: g.2332.peg.1957
   MetaNetX MNXR5106

6. hydroxymethylpyrimidine kinase (ATP), EC 2.7.1.49
   4-Amino-5-hydroxymethyl-2-methylpyrimidine + ATP -> 4-Amino-2-methyl-5-phosphomethylpyrimidine + ADP + H+  (cytosol)
   Genes: 562973.4.peg.1169 or 562973.4.peg.1872
   MetaNetX MNXR2985

7. phosphomethylpyrimidine kinase, EC 2.7.4.7
   4-Amino-2-methyl-5-phosphomethylpyrimidine + ATP -> 2-Methyl-4-amino-5-hydroxymethylpyrimidine diphosphate + ADP  (cytosol)
   Genes: 562973.4.1872_18.peg
   MetaNetX MNXR69768

8. hydroxyethylthiazole kinase, EC 2.7.1.50
   4-Methyl-5-(2-hydroxyethyl)-thiazole + ATP -> 4-Methyl-5-(2-phosphoethyl)-thiazole + ADP + H+  (cytosol)
   Genes: g.2332.peg.409
   MetaNetX MNXR2946

Subsystem: Thiamine metabolism